Hexose metabolism in Paraburkholderia fungorum

Class: Carbohydrate metabolism. Proteins placed by automatic annotation (unreviewed entries).

Member: aldose 1-epimerase (EC 5.1.3.3). Genes: SAMN05443245_3474 (A0A1H1H3I4)
  alpha-D-glucose = beta-D-glucose [RHEA:10264]
